RNA biosynthesis > RNA polymerase II-dependent transcription > transcription co-activation > SAGA complex > HAT histone acetyltransferase module > component SGF29
Brassica rapa, MapMan bin assignment (PLAZA 5.0)

Identifier: 15.3.4.3.1.4
Parent bin: RNA biosynthesis > RNA polymerase II-dependent transcription > transcription co-activation > SAGA complex > HAT histone acetyltransferase module

Genes assigned to this bin (2):
- BraA02t08550Z
- BraA06t27038Z
